Organism: Chenopodium quinoa
Source: MapMan bin assignment (PLAZA 5.0)

Biosynthesis (15):
AUR62028971, AUR62023151, AUR62025204, AUR62042813, LOC110722231, LOC110706361, LOC110713001, AUR62040992, AUR62040993, LOC110711463, AUR62042978, AUR62042812, LOC110733211, AUR62032141, LOC110705763

Modification and degradation (51):
- LOC110706548 (probable beta-D-xylosidase 7)
- LOC110716937 (beta-xylosidase/alpha-L-arabinofuranosidase 2-like)
- LOC110712875 (putative beta-galactosidase)
- LOC110684321 (beta-galactosidase 17-like)
- LOC110701306 (beta-galactosidase 6)
- LOC110685863 (beta-galactosidase 3-like)
- LOC110697661 (beta-D-xylosidase 1-like)
- LOC110713444 (probable beta-D-xylosidase 6)
- AUR62031052
- LOC110723292 (beta-galactosidase 3-like)
- AUR62038131
- AUR62038190
- AUR62014825
- LOC110711494 (alpha-L-arabinofuranosidase 1-like)
- AUR62038142
- LOC110715012 (alpha-L-arabinofuranosidase 1-like)
- LOC110722906 (protein trichome birefringence-like 10)
- LOC110724752 (beta-galactosidase 3-like)
- LOC110700468 (alpha-L-arabinofuranosidase 2-like)
- AUR62016137
- LOC110724536 (aldehyde oxidase GLOX-like)
- LOC110712018 (beta-galactosidase 8-like)
- AUR62034296
- AUR62031053
- LOC110734313 (probable beta-D-xylosidase 2)
- LOC110716732 (beta-xylosidase/alpha-L-arabinofuranosidase 2-like)
- AUR62042956
- AUR62034083
- AUR62038064
- AUR62032877
- LOC110737783 (beta-galactosidase 14-like)
- LOC110690248 (probable beta-D-xylosidase 7)
- AUR62016098
- AUR62027506
- AUR62019422
- LOC110706916 (uncharacterized LOC110706916)
- LOC110724535 (aldehyde oxidase GLOX-like)
- AUR62008291
- LOC110684307 (beta-galactosidase 1-like)
- LOC110739326 (beta-galactosidase 14-like)
- AUR62010048
- LOC110692311 (beta-D-xylosidase 1-like)
- LOC110737794 (beta-galactosidase 11-like)
- LOC110735856 (beta-galactosidase 3-like)
- LOC110733061 (probable beta-D-xylosidase 2)
- LOC110682558 (beta-galactosidase 3-like)
- LOC110721732 (beta-galactosidase 15-like)
- LOC110715964 (beta-galactosidase 15-like)
- LOC110711476 (beta-galactosidase 9-like)
- LOC110694989 (protein trichome birefringence-like 10)
- LOC110692522 (probable beta-D-xylosidase 7)

MapMan bin: Cell wall organisation > pectin > rhamnogalacturonan I
Identifier: 21.3.2
Parent bin: Cell wall organisation > pectin
Child terms with annotated genes: Cell wall organisation > pectin > rhamnogalacturonan I > biosynthesis (15); Cell wall organisation > pectin > rhamnogalacturonan I > modification and degradation (51)
